Carbohydrate metabolism > nucleotide sugar biosynthesis > UDP-D-glucuronic acid biosynthesis > myo-inositol oxidation pathway (MIOP) > myo-inositol oxygenase
Setaria viridis, MapMan bin assignment (PLAZA 5.0)

Identifier: 3.13.3.2.1
Parent bin: Carbohydrate metabolism > nucleotide sugar biosynthesis > UDP-D-glucuronic acid biosynthesis > myo-inositol oxidation pathway (MIOP)

Genes assigned to this bin (1):
- LOC117854081 (probable inositol oxygenase)
